Organism: Gigaspora margarita. Proteins placed by automatic annotation (unreviewed entries).

Sub-pathway: L-ornithine and urea from L-arginine
Step 1 of 1: arginase (EC 3.5.3.1). Genes: F8M41_016360 (A0A8H4EMT2), F8M41_013197 (A0A8H4EPE9)
  L-arginine + H2O = urea + L-ornithine [RHEA:20569]

Pathway: urea cycle (nitrogen metabolism) in Gigaspora margarita.
